EMBL GEMs Bacillus coagulans DSM 1 ATCC 7050: NAD Metabolism
Organism: Bacillus coagulans DSM 1 ATCC 7050
3 reactions and 3 genes.
The model file names no subsystems; reactions are grouped by the subsystem or pathway that their identifiers have in BiGG, VMH, KEGG or MetaCyc, so a group may be only a fragment of its pathway.

reaction | equation | compartment | EC | gene rule | PMID
NADS2: Nicotinate-mononucleotide adenylyltransferase | ATP + Deamino-NAD+ + L-Glutamine + H2O -> AMP + L-Glutamate + H+ + Nicotinamide adenine dinucleotide + Diphosphate | cytosol | 6.3.5.1 | mnmA [WP_013859762_1] | -
NMNHYD: Nicotinamide ribonucleotide phosphohydrolase | H2O + NMN -> Phosphate + N Ribosylnicotinamide C11H15N2O5 | cytosol | 3.1.3.5 | WP_050996465.1 | -
PNP: Purine nucleoside phosphorylase | Phosphate + N Ribosylnicotinamide C11H15N2O5 <-> H+ + Nicotinamide + Alpha-D-Ribose 1-phosphate | cytosol | 2.4.2.1 | deoD [WP_013860540_1] | -